# DNA damage response > nucleotide excision repair (NER) > multi-functional TFIIh complex

Organism: Lotus japonicus
Source: MapMan bin assignment (PLAZA 5.0)

DNA damage response > nucleotide excision repair (NER) > multi-functional TFIIh complex > CAK kinase module (5):
Lj5g0018596, Lj1g0000744, Lj2g0011355, Lj2g0017040, Lj2g0012258

DNA damage response > nucleotide excision repair (NER) > multi-functional TFIIh complex > core module (9):
Lj1g0021555, Lj1g0025688, Lj2g0021203, Lj3g0026478, Lj4g0007995, Lj4g0015025, Lj4g0017402, Lj4g0021147, Lj5g0018758

Identifier: 14.6.3
Parent bin: DNA damage response > nucleotide excision repair (NER)
Child terms with annotated genes: DNA damage response > nucleotide excision repair (NER) > multi-functional TFIIh complex > CAK kinase module (5); DNA damage response > nucleotide excision repair (NER) > multi-functional TFIIh complex > core module (9)
